L-methionine biosynthesis via salvage pathway in Pseudohongiella acticola

Class: Amino-acid biosynthesis. Proteins placed by automatic annotation (unreviewed entries).

Sub-pathway: L-methionine from S-methyl-5-thio-alpha-D-ribose 1-phosphate
Step 1 of 6: S-methyl-5-thioribose-1-phosphate isomerase (EC 5.3.1.23). Genes: mtnA (PHACT_05345, A0A1E8CK09)
  5-(methylsulfanyl)-alpha-D-ribose 1-phosphate = 5-(methylsulfanyl)-D-ribulose 1-phosphate [RHEA:19989]
  5-deoxy-alpha-D-ribose 1-phosphate = 5-deoxy-D-ribulose 1-phosphate [RHEA:61296]
Step 2 of 6: methylthioribulose 1-phosphate dehydratase (EC 4.2.1.109). Genes: mtnB (PHACT_12290, A0A1E8CGV0)
  5-(methylsulfanyl)-D-ribulose 1-phosphate = 5-methylsulfanyl-2,3-dioxopentyl phosphate + H2O [RHEA:15549]
Step 3 of 6: acireductone synthase (EC 3.1.3.77). Genes: mtnC (PHACT_12280, A0A1E8CG56)
  5-methylsulfanyl-2,3-dioxopentyl phosphate + H2O = 1,2-dihydroxy-5-(methylsulfanyl)pent-1-en-3-one + phosphate [RHEA:21700]
Step 5 of 6: acireductone dioxygenase (Fe(2+)-requiring) (EC 1.13.11.54); acireductone dioxygenase (Ni(2+)-requiring) (EC 1.13.11.53). Genes: mtnD (PHACT_12285, A0A1E8CFZ4)
  1,2-dihydroxy-5-(methylsulfanyl)pent-1-en-3-one + O2 = 4-methylsulfanyl-2-oxobutanoate + formate + 2 H(+) [RHEA:24504]
  1,2-dihydroxy-5-(methylsulfanyl)pent-1-en-3-one + O2 = 3-(methylsulfanyl)propanoate + CO + formate + 2 H(+) [RHEA:14161]
